Tetrahydrofolate biosynthesis in Lysinibacillus halotolerans

Class: Cofactor biosynthesis. Proteins placed by automatic annotation (unreviewed entries).

Sub-pathway: 2-amino-4-hydroxy-6-hydroxymethyl-7,8-dihydropteridine diphosphate from 7,8-dihydroneopterin triphosphate
Step 3 of 4: dihydroneopterin aldolase (EC 4.1.2.25). Genes: folB (EC501_10545, A0A3M8H7Y1)
  7,8-dihydroneopterin = 6-hydroxymethyl-7,8-dihydropterin + glycolaldehyde [RHEA:10540]
Step 4 of 4: 2-amino-4-hydroxy-6-hydroxymethyldihydropteridine diphosphokinase (EC 2.7.6.3). Genes: folK (EC501_10540, A0A3M8H8W6)
  6-hydroxymethyl-7,8-dihydropterin + ATP = (7,8-dihydropterin-6-yl)methyl diphosphate + AMP + H(+) [RHEA:11412]

Sub-pathway: 7,8-dihydrofolate from 2-amino-4-hydroxy-6-hydroxymethyl-7,8-dihydropteridine diphosphate and 4-aminobenzoate
Step 1 of 2: dihydropteroate synthase (EC 2.5.1.15). Genes: folP (EC501_10550, A0A3M8H7X9)
  (7,8-dihydropterin-6-yl)methyl diphosphate + 4-aminobenzoate = 7,8-dihydropteroate + diphosphate [RHEA:19949]

Sub-pathway: 5,6,7,8-tetrahydrofolate from 7,8-dihydrofolate
Step 1 of 1: dihydrofolate reductase (EC 1.5.1.3). Genes: EC501_07700 (A0A3M8HAS4)
  (6S)-5,6,7,8-tetrahydrofolate + NADP(+) = 7,8-dihydrofolate + NADPH + H(+) [RHEA:15009]
